Organism: Shewanella benthica KT99. Proteins placed by automatic annotation (unreviewed entries).

Sub-pathway: UDP-alpha-D-glucuronate from UDP-alpha-D-glucose
Step 1 of 1: UDP-glucose 6-dehydrogenase (EC 1.1.1.22). Genes: KT99_15385 (A9D4F8)
  UDP-alpha-D-glucose + 2 NAD(+) + H2O = UDP-alpha-D-glucuronate + 2 NADH + 3 H(+) [RHEA:23596]

Pathway: UDP-alpha-D-glucuronate biosynthesis (nucleotide-sugar biosynthesis) in Shewanella benthica KT99.
